Organism: Polaribacter porphyrae. Proteins placed by automatic annotation (unreviewed entries).

Member: phosphatidylglycerol--prolipoprotein diacylglyceryl transferase (EC 2.5.1.145). Genes: lgt (BTO18_05455, A0A2S7WM27)
  L-cysteinyl-[prolipoprotein] + a 1,2-diacyl-sn-glycero-3-phospho-(1'-sn-glycerol) = an S-1,2-diacyl-sn-glyceryl-L-cysteinyl-[prolipoprotein] + sn-glycerol 1-phosphate + H(+) [RHEA:56712]

Pathway: lipoprotein biosynthesis (diacylglyceryl transfer) (protein modification) in Polaribacter porphyrae.
